L-histidine biosynthesis in Legionella lansingensis

Class: Amino-acid biosynthesis. Proteins placed by automatic annotation (unreviewed entries).

Sub-pathway: L-histidine from 5-phospho-alpha-D-ribose 1-diphosphate
Step 1 of 9: ATP phosphoribosyltransferase (EC 2.4.2.17). Genes: hisG (Llan_2176, A0A0W0VGN0)
  1-(5-phospho-beta-D-ribosyl)-ATP + diphosphate = 5-phospho-alpha-D-ribose 1-diphosphate + ATP [RHEA:18473]
Step 3 of 9: phosphoribosyl-AMP cyclohydrolase (EC 3.5.4.19); phosphoribosyl-ATP diphosphatase (EC 3.6.1.31). Genes: hisE (Llan_2183, A0A0W0VGQ4)
  1-(5-phospho-beta-D-ribosyl)-5'-AMP + H2O = 1-(5-phospho-beta-D-ribosyl)-5-[(5-phospho-beta-D-ribosylamino)methylideneamino]imidazole-4-carboxamide [RHEA:20049]
  1-(5-phospho-beta-D-ribosyl)-ATP + H2O = 1-(5-phospho-beta-D-ribosyl)-5'-AMP + diphosphate + H(+) [RHEA:22828]
Step 4 of 9: 1-(5-phosphoribosyl)-5-[(5-phosphoribosylamino)methylideneamino]imidazole-4-carboxamide isomerase (EC 5.3.1.16). Genes: hisA (Llan_2181, A0A0W0VGU4)
  1-(5-phospho-beta-D-ribosyl)-5-[(5-phospho-beta-D-ribosylamino)methylideneamino]imidazole-4-carboxamide = 5-[(5-phospho-1-deoxy-D-ribulos-1-ylimino)methylamino]-1-(5-phospho-beta-D-ribosyl)imidazole-4-carboxamide [RHEA:15469]
Step 5 of 9: imidazole glycerol-phosphate synthase (EC 4.3.2.10). Genes: hisF (Llan_2182, A0A0W0VGV8), Llan_0448 (A0A0W0VW72)
  5-[(5-phospho-1-deoxy-D-ribulos-1-ylimino)methylamino]-1-(5-phospho-beta-D-ribosyl)imidazole-4-carboxamide + L-glutamine = D-erythro-1-(imidazol-4-yl)glycerol 3-phosphate + 5-amino-1-(5-phospho-beta-D-ribosyl)imidazole-4-carboxamide + L-glutamate + H(+) [RHEA:24793]
Step 5 of 9: imidazole glycerol-phosphate synthase (EC 4.3.2.10); glutaminase (EC 3.5.1.2). Genes: hisH (Llan_2180, A0A0W0VGR9), hisH (Llan_0447, A0A0W0VVG8)
  5-[(5-phospho-1-deoxy-D-ribulos-1-ylimino)methylamino]-1-(5-phospho-beta-D-ribosyl)imidazole-4-carboxamide + L-glutamine = D-erythro-1-(imidazol-4-yl)glycerol 3-phosphate + 5-amino-1-(5-phospho-beta-D-ribosyl)imidazole-4-carboxamide + L-glutamate + H(+) [RHEA:24793]
  L-glutamine + H2O = L-glutamate + NH4(+) [RHEA:15889]
Step 6 of 9: imidazoleglycerol-phosphate dehydratase (EC 4.2.1.19); histidinol-phosphatase (EC 3.1.3.15). Genes: hisB (Llan_2179, A0A0W0VGU9)
  D-erythro-1-(imidazol-4-yl)glycerol 3-phosphate = 3-(imidazol-4-yl)-2-oxopropyl phosphate + H2O [RHEA:11040]
  L-histidinol phosphate + H2O = L-histidinol + phosphate [RHEA:14465]
Step 7 of 9: histidinol-phosphate transaminase (EC 2.6.1.9). Genes: hisC (Llan_2178, A0A0W0VGP9), hisC-2 (Llan_0057, A0A0W0W082)
  L-histidinol phosphate + 2-oxoglutarate = 3-(imidazol-4-yl)-2-oxopropyl phosphate + L-glutamate [RHEA:23744]
Step 9 of 9: histidinol dehydrogenase (EC 1.1.1.23). Genes: hisD (Llan_2177, A0A0W0VHK4)
  L-histidinol + 2 NAD(+) + H2O = L-histidine + 2 NADH + 3 H(+) [RHEA:20641]
